Pathway: Purine metabolism - Acidihalobacter aeolianus
KEGG pathway aaeo00230
Organism: Acidihalobacter aeolianus (Prokaryotes > Bacteria > other Gammaproteobacteria > Acidihalobacter)
Projected from a reference pathway through KEGG orthologs, so not all of it need apply to this organism.
Class: Metabolism > Nucleotide metabolism

[De novo purine biosynthesis, PRPP + glutamine => IMP (module M00048, complete in this genome)]
1) 5-Phospho-alpha-D-ribose 1-diphosphate + L-Glutamine => 5-Phosphoribosylamine. 5-Phosphoribosylamine + Diphosphate + L-Glutamate <=> L-Glutamine + 5-Phospho-alpha-D-ribose 1-diphosphate + H2O (R01072, EC 2.4.2.14). Catalysed by amidophosphoribosyltransferase: BJI67_10105.
2) 5-Phosphoribosylamine => 5'-Phosphoribosylglycinamide. ATP + 5-Phosphoribosylamine + Glycine <=> ADP + Orthophosphate + 5'-Phosphoribosylglycinamide (R04144, EC 6.3.4.13). Catalysed by phosphoribosylamine---glycine ligase: BJI67_02880.
3) 5'-Phosphoribosylglycinamide => 5'-Phosphoribosyl-N-formylglycinamide. 10-Formyltetrahydrofolate + 5'-Phosphoribosylglycinamide <=> Tetrahydrofolate + 5'-Phosphoribosyl-N-formylglycinamide (R04325, EC 2.1.2.2). Catalysed by phosphoribosylglycinamide formyltransferase 1: BJI67_11095. Alternatively: Formate + ATP + 5'-Phosphoribosylglycinamide <=> ADP + Orthophosphate + 5'-Phosphoribosyl-N-formylglycinamide (R06974, EC 6.3.1.21). Catalysed by phosphoribosylglycinamide formyltransferase 2: BJI67_05530.
4) 5'-Phosphoribosyl-N-formylglycinamide => 2-(Formamido)-N1-(5'-phosphoribosyl)acetamidine. ATP + 5'-Phosphoribosyl-N-formylglycinamide + L-Glutamine + H2O <=> ADP + Orthophosphate + 2-(Formamido)-N1-(5'-phosphoribosyl)acetamidine + L-Glutamate (R04463, EC 6.3.5.3). Catalysed by phosphoribosylformylglycinamidine synthase: BJI67_06635.
5) 2-(Formamido)-N1-(5'-phosphoribosyl)acetamidine => Aminoimidazole ribotide. ATP + 2-(Formamido)-N1-(5'-phosphoribosyl)acetamidine <=> ADP + Orthophosphate + Aminoimidazole ribotide (R04208, EC 6.3.3.1). Catalysed by phosphoribosylformylglycinamidine cyclo-ligase: BJI67_11090.
6) Aminoimidazole ribotide => 5-Carboxyamino-1-(5-phospho-D-ribosyl)imidazole. ATP + Aminoimidazole ribotide + HCO3- <=> ADP + Orthophosphate + 5-Carboxyamino-1-(5-phospho-D-ribosyl)imidazole (R07404, EC 6.3.4.18). Catalysed by 5-(carboxyamino)imidazole ribonucleotide synthase: BJI67_14325.
7) 5-Carboxyamino-1-(5-phospho-D-ribosyl)imidazole <=> 1-(5-Phospho-D-ribosyl)-5-amino-4-imidazolecarboxylate (R07405, EC 5.4.99.18). Catalysed by 5-(carboxyamino)imidazole ribonucleotide mutase: BJI67_14330.
8) 1-(5-Phospho-D-ribosyl)-5-amino-4-imidazolecarboxylate <=> 1-(5'-Phosphoribosyl)-5-amino-4-(N-succinocarboxamide)-imidazole. ATP + 1-(5-Phospho-D-ribosyl)-5-amino-4-imidazolecarboxylate + L-Aspartate <=> ADP + Orthophosphate + 1-(5'-Phosphoribosyl)-5-amino-4-(N-succinocarboxamide)-imidazole (R04591, EC 6.3.2.6). Catalysed by phosphoribosylaminoimidazole-succinocarboxamide synthase: BJI67_14335.
9) 1-(5'-Phosphoribosyl)-5-amino-4-(N-succinocarboxamide)-imidazole <=> 1-(5'-Phosphoribosyl)-5-amino-4-imidazolecarboxamide. 1-(5'-Phosphoribosyl)-5-amino-4-(N-succinocarboxamide)-imidazole <=> Fumarate + 1-(5'-Phosphoribosyl)-5-amino-4-imidazolecarboxamide (R04559, EC 4.3.2.2). Catalysed by adenylosuccinate lyase: BJI67_07590.
10) 1-(5'-Phosphoribosyl)-5-amino-4-imidazolecarboxamide => 1-(5'-Phosphoribosyl)-5-formamido-4-imidazolecarboxamide. 10-Formyltetrahydrofolate + 1-(5'-Phosphoribosyl)-5-amino-4-imidazolecarboxamide <=> Tetrahydrofolate + 1-(5'-Phosphoribosyl)-5-formamido-4-imidazolecarboxamide (R04560, EC 2.1.2.3). Catalysed by phosphoribosylaminoimidazolecarboxamide formyltransferase / IMP cyclohydrolase: BJI67_02905.
11) 1-(5'-Phosphoribosyl)-5-formamido-4-imidazolecarboxamide <=> IMP. IMP + H2O <=> 1-(5'-Phosphoribosyl)-5-formamido-4-imidazolecarboxamide (R01127, EC 3.5.4.10). Catalysed by phosphoribosylaminoimidazolecarboxamide formyltransferase / IMP cyclohydrolase: BJI67_02905.

[Guanine ribonucleotide biosynthesis, IMP => GDP,GTP (module M00050, complete in this genome)]
1) IMP => Xanthosine 5'-phosphate. IMP + NAD+ + H2O <=> Xanthosine 5'-phosphate + NADH + H+ (R01130, EC 1.1.1.205). Catalysed by IMP dehydrogenase: BJI67_08495.
2) Xanthosine 5'-phosphate => GMP. ATP + Xanthosine 5'-phosphate + Ammonia <=> AMP + Diphosphate + GMP (R01230, EC 6.3.5.2). Catalysed by GMP synthase (glutamine-hydrolysing): BJI67_08490. Alternatively: ATP + Xanthosine 5'-phosphate + L-Glutamine + H2O <=> AMP + Diphosphate + GMP + L-Glutamate (R01231, EC 6.3.5.2). Catalysed by GMP synthase (glutamine-hydrolysing): BJI67_08490.
3) GMP <=> GDP. ATP + GMP <=> ADP + GDP (R00332, EC 2.7.4.8). Catalysed by guanylate kinase: BJI67_15225.
4) GDP <=> GTP. ATP + GDP <=> ADP + GTP (R00330, EC 2.7.4.6). Catalysed by nucleoside-diphosphate kinase: BJI67_07180.

[Adenine ribonucleotide biosynthesis, IMP => ADP,ATP (module M00049, complete in this genome)]
1) IMP => N6-(1,2-Dicarboxyethyl)-AMP. GTP + IMP + L-Aspartate <=> GDP + Orthophosphate + N6-(1,2-Dicarboxyethyl)-AMP (R01135, EC 6.3.4.4). Catalysed by adenylosuccinate synthase: BJI67_05235.
2) N6-(1,2-Dicarboxyethyl)-AMP => AMP. N6-(1,2-Dicarboxyethyl)-AMP <=> Fumarate + AMP (R01083, EC 4.3.2.2). Catalysed by adenylosuccinate lyase: BJI67_07590.
3) AMP <=> ADP. ATP + AMP <=> 2 ADP (R00127, EC 2.7.4.3). Catalysed by adenylate kinase: BJI67_04360.
4) ADP <=> ATP. ATP + NDP <=> ADP + Nucleoside triphosphate (R00331, EC 2.7.4.6). Catalysed by nucleoside-diphosphate kinase: BJI67_07180.

[Guanine ribonucleotide degradation, GMP => Urate (module M00959, partly present)]
1) GMP => Guanosine. Reaction R01227. No gene is listed for this step.
2) Guanosine <=> Guanine. Guanosine + Orthophosphate <=> Guanine + alpha-D-Ribose 1-phosphate (R02147, EC 2.4.2.1). Catalysed by purine-nucleoside/S-methyl-5'-thioadenosine phosphorylase / adenosine deaminase: BJI67_13155.
3) Guanine => Xanthine. Guanine + H2O <=> Xanthine + Ammonia (R01676, EC 3.5.4.3). Catalysed by guanine deaminase: BJI67_13840.
4) Xanthine => Urate. Reaction R02103 or R02107. No gene is listed for this step.

[Further reactions]
  Adenosine => Inosine. Adenosine + H2O <=> Inosine + Ammonia (R01560, EC 3.5.4.4). Catalysed by purine-nucleoside/S-methyl-5'-thioadenosine phosphorylase / adenosine deaminase: BJI67_13155.
  Inosine <=> Hypoxanthine. Inosine + Orthophosphate <=> Hypoxanthine + alpha-D-Ribose 1-phosphate (R01863, EC 2.4.2.1). Catalysed by purine-nucleoside/S-methyl-5'-thioadenosine phosphorylase / adenosine deaminase: BJI67_13155.
  D-Ribose 5-phosphate => 5-Phospho-alpha-D-ribose 1-diphosphate. ATP + D-Ribose 5-phosphate <=> AMP + 5-Phospho-alpha-D-ribose 1-diphosphate (R01049, EC 2.7.6.1). Catalysed by ribose-phosphate pyrophosphokinase: BJI67_13905.
  Adenine => Hypoxanthine. Adenine + H2O <=> Hypoxanthine + Ammonia (R01244, EC 3.5.4.2). Catalysed by adenine deaminase: BJI67_02675.
  Hypoxanthine => IMP. IMP + Diphosphate <=> Hypoxanthine + 5-Phospho-alpha-D-ribose 1-diphosphate (R01132, EC 2.4.2.8). Catalysed by hypoxanthine phosphoribosyltransferase: BJI67_08295.
  dAMP <=> dADP. ATP + dAMP <=> ADP + dADP (R01547, EC 2.7.4.3). Catalysed by adenylate kinase: BJI67_04360.
  dADP <=> dATP. ATP + dADP <=> ADP + dATP (R01137, EC 2.7.4.6). Catalysed by nucleoside-diphosphate kinase: BJI67_07180.
  Adenosine <=> Adenine. Adenosine + Orthophosphate <=> Adenine + alpha-D-Ribose 1-phosphate (R01561, EC 2.4.2.1). Catalysed by purine-nucleoside/S-methyl-5'-thioadenosine phosphorylase / adenosine deaminase: BJI67_13155.
  Xanthine => Xanthosine 5'-phosphate. Xanthosine 5'-phosphate + Diphosphate <=> Xanthine + 5-Phospho-alpha-D-ribose 1-diphosphate (R02142, EC 2.4.2.8). Catalysed by hypoxanthine phosphoribosyltransferase: BJI67_08295.
  Urea => HCO3- + Ammonia. Urea + 2 H2O <=> HCO3- + 2 Ammonia (R13420, EC 3.5.1.5). Catalysed by urease subunit alpha: BJI67_01640; urease subunit beta: BJI67_01635; urease subunit gamma: BJI67_01625.
  Oxamate => Oxalate + Ammonia. Oxamate + H2O <=> Oxalate + Ammonia (R11617, EC 3.5.1.126). Catalysed by oxamate amidohydrolase: BJI67_02890.
  P1,P4-Bis(5'-adenosyl)tetraphosphate => ADP. P1,P4-Bis(5'-adenosyl)tetraphosphate + H2O <=> 2 ADP (R00125, EC 3.6.1.41). Catalysed by bis(5'-nucleosyl)-tetraphosphatase (symmetrical): BJI67_04310.
  ATP => dATP. ATP + Formate <=> dATP + CO2 + H2O (R11634, EC 1.1.98.6). Catalysed by ribonucleoside-triphosphate reductase (formate): BJI67_10360.
  Guanine => GMP. GMP + Diphosphate <=> Guanine + 5-Phospho-alpha-D-ribose 1-diphosphate (R01229, EC 2.4.2.8). Catalysed by hypoxanthine phosphoribosyltransferase: BJI67_08295.
  dGDP <=> dGTP. ATP + dGDP <=> ADP + dGTP (R01857, EC 2.7.4.6). Catalysed by nucleoside-diphosphate kinase: BJI67_07180.
  dGTP => dGMP. dGTP + H2O <=> dGMP + Diphosphate (R01855, EC 3.6.1.-). Catalysed by XTP/dITP diphosphohydrolase: BJI67_00255.
  dGMP <=> dGDP. ATP + dGMP <=> ADP + dGDP (R02090, EC 2.7.4.8). Catalysed by guanylate kinase: BJI67_15225.
  N6-Succino-2-amino-2'-deoxyadenylate => dZMP. N6-Succino-2-amino-2'-deoxyadenylate <=> dZMP + Fumarate (R12851, EC 4.3.2.2). Catalysed by adenylosuccinate lyase: BJI67_07590.
  dZMP => dZDP. dZMP + ATP <=> dZDP + ADP (R12852, EC 2.7.4.8). Catalysed by guanylate kinase: BJI67_15225.
  dZDP => dZTP. dZDP + ATP <=> dZTP + ADP (R12853, EC 2.7.4.6). Catalysed by nucleoside-diphosphate kinase: BJI67_07180.
  dGTP => Deoxyguanosine. dGTP + H2O <=> Deoxyguanosine + Triphosphate (R01856, EC 3.1.5.1). Catalysed by dGTPase: BJI67_14810.
  GTP => Guanosine 3'-diphosphate 5'-triphosphate. ATP + GTP <=> AMP + Guanosine 3'-diphosphate 5'-triphosphate (R00429, EC 2.7.6.5). Catalysed by GTP pyrophosphokinase: relA (BJI67_06670); GTP diphosphokinase / guanosine-3',5'-bis(diphosphate) 3'-diphosphatase: BJI67_15215.
  Guanosine 3'-diphosphate 5'-triphosphate <=> Guanosine 3',5'-bis(diphosphate). Guanosine 3'-diphosphate 5'-triphosphate + H2O <=> Guanosine 3',5'-bis(diphosphate) + Orthophosphate (R03409, EC 3.6.1.11, 3.6.1.40). Catalysed by exopolyphosphatase / guanosine-5'-triphosphate,3'-diphosphate pyrophosphatase: BJI67_12215.
  Guanosine 3',5'-bis(diphosphate) <=> GDP. Guanosine 3',5'-bis(diphosphate) + H2O <=> GDP + Diphosphate (R00336, EC 3.1.7.2). Catalysed by GTP diphosphokinase / guanosine-3',5'-bis(diphosphate) 3'-diphosphatase: BJI67_15215.
  GTP => dGTP. GTP + Formate <=> dGTP + CO2 + H2O (R11633, EC 1.1.98.6). Catalysed by ribonucleoside-triphosphate reductase (formate): BJI67_10360.
  IDP <=> ITP. ATP + IDP <=> ADP + ITP (R00722, EC 2.7.4.6). Catalysed by nucleoside-diphosphate kinase: BJI67_07180.
  ITP => IMP. ITP + H2O <=> IMP + Diphosphate (R00720, EC 3.6.1.66). Catalysed by XTP/dITP diphosphohydrolase: BJI67_00255.
  ADP-ribose => D-Ribose 5-phosphate. ADP-ribose + H2O <=> AMP + D-Ribose 5-phosphate (R01054, EC 3.6.1.13, 3.6.1.-). Catalysed by ADP-ribose diphosphatase: nudF (BJI67_07775); ADP compounds hydrolase: BJI67_14550.
  alpha-D-Ribose 1-phosphate <=> D-Ribose 5-phosphate (R01057, EC 5.4.2.2). Catalysed by phosphoglucomutase: BJI67_07540; phosphomannomutase / phosphoglucomutase: BJI67_15115.
  XTP => Xanthosine 5'-phosphate. XTP + H2O <=> Xanthosine 5'-phosphate + Diphosphate (R02720, EC 3.6.1.66). Catalysed by XTP/dITP diphosphohydrolase: BJI67_00255.
  dIDP <=> dITP. ATP + dIDP <=> ADP + dITP (R03530, EC 2.7.4.6). Catalysed by nucleoside-diphosphate kinase: BJI67_07180.
  dITP => 2'-Deoxyinosine 5'-phosphate. dITP + H2O <=> 2'-Deoxyinosine 5'-phosphate + Diphosphate (R03531, EC 3.6.1.66). Catalysed by XTP/dITP diphosphohydrolase: BJI67_00255.
  Sulfate => Adenylyl sulfate. ATP + Sulfate <=> Diphosphate + Adenylyl sulfate (R00529, EC 2.7.7.4). Catalysed by bifunctional enzyme CysN/CysC: BJI67_07015; sulfate adenylyltransferase subunit 2: BJI67_07010; sulfate adenylyltransferase: BJI67_00345, BJI67_08025.
  Adenylyl sulfate => 3'-Phosphoadenylyl sulfate. ATP + Adenylyl sulfate <=> ADP + 3'-Phosphoadenylyl sulfate (R00509, EC 2.7.1.25). Catalysed by bifunctional enzyme CysN/CysC: BJI67_07015.

[Modules complete in this genome]
  De novo purine biosynthesis, PRPP + glutamine => IMP (M00048)
  Adenine ribonucleotide biosynthesis, IMP => ADP,ATP (M00049)
  Guanine ribonucleotide biosynthesis, IMP => GDP,GTP (M00050)
  PRPP biosynthesis, ribose-5P => PRPP (M00005)
